Lysine biosynthesis in Microvenator marinus V1718

Genome GCF_007993755.1 (Myxococcota); 10 of 12 orthologous groups present.

- MetL1, Aspartate kinase (COG0527; EC 2.7.2.4): FRD01_RS07565 (WP_146958785.1, 854 aa), FRD01_RS13170 (WP_146960345.1, 821 aa), FRD01_RS23580 (WP_146963602.1, 385 aa)
- Asd, Aspartate-semialdehyde dehydrogenase (COG0136; EC 1.2.1.11): FRD01_RS15215 (WP_146961087.1, 335 aa)
- DapA, 4-hydroxy-tetrahydrodipicolinate synthase (COG0329; EC 4.3.3.7): FRD01_RS00935 (WP_146956782.1, 293 aa)
- DapB, 4-hydroxy-tetrahydrodipicolinate reductase (COG0289; EC 1.17.1.8): FRD01_RS00930 (WP_146956780.1, 235 aa)
- DapD, Tetrahydrodipicolinate N-succinyltransferase (COG2171; EC 2.3.1.117): FRD01_RS06275 (WP_146958537.1, 280 aa)
- AbgB, N-acetyldiaminopimelate deacetylase (COG1473; EC 3.5.1.47): FRD01_RS16855 (WP_146961693.1, 393 aa), FRD01_RS17135 (WP_146961798.1, 399 aa)
- DapF, Diaminopimelate epimerase (COG0253; EC 5.1.1.7): FRD01_RS01710 (WP_146957053.1, 259 aa)
- LysA, Diaminopimelate decarboxylase (COG0019; EC 4.1.1.20): FRD01_RS07565 (WP_146958785.1, 854 aa)
- LysX, LysW-2-aminoadipate ligase (COG0189; EC 6.3.2.43): FRD01_RS08095 (WP_146958888.1, 290 aa), FRD01_RS14150 (WP_146960700.1, 306 aa), FRD01_RS18790 (WP_146962478.1, 314 aa)
- Lys2b, 2-aminoadipate reductase (COG3320; EC 1.2.1.31): FRD01_RS00390 (WP_146956587.1, 365 aa), FRD01_RS00975 (WP_146956795.1, 1608 aa), FRD01_RS20095 (WP_249755778.1, 373 aa)
Not found in this genome: ARO8 (COG1167), Saccharopine reductase (COG1748)
